Pathway: Virion - Herpesvirus - Canis lupus familiaris (dog)
KEGG pathway cfa03266
Organism: Canis lupus familiaris (dog) (Eukaryotes > Animals > Mammals > Carnivora)
Genes are placed on KEGG's reference pathway by orthology. The organism may not use every step.
Class: Genetic Information Processing > Information processing in viruses

## Genes
* IDE (477768): insulin-degrading enzyme [K01408; EC 3.4.24.56]
* TNFRSF14 (479580): tumor necrosis factor receptor superfamily member 14 precursor [K05152]
* NECTIN1 (489363): nectin-1 precursor [K06081]
* ITGA5 (486493): integrin alpha-5 isoform X1 [K06484]
* ITGB3 (403788): integrin beta-3 precursor [K06493]
* NECTIN2 (611060): nectin-2 isoform X12 [K06531]
* IGF2R (484067): cation-independent mannose-6-phosphate receptor precursor [K06564]
* 100686271: paired immunoglobulin-like type 2 receptor [K15411]
* PILRA (489841): paired immunoglobulin-like type 2 receptor [K15411]
